Fatty acid degradation - Clavibacter phaseoli
KEGG pathway cpha00071
Organism: Clavibacter phaseoli (Prokaryotes > Bacteria > Actinomycetota > Clavibacter)
The steps and any description are KEGG's general ones. This genome's genes are matched to them by orthology.
Class: Metabolism > Lipid metabolism

## beta-Oxidation (module M00087, partly present)
Step 1: Palmitoyl-CoA => trans-Hexadec-2-enoyl-CoA. Palmitoyl-CoA + FAD <=> trans-Hexadec-2-enoyl-CoA + FADH2 (R01279, EC 1.3.3.6). Catalysed by acyl-CoA oxidase: FGI33_09285.
Step 2: trans-Hexadec-2-enoyl-CoA <=> (S)-3-Hydroxyhexadecanoyl-CoA. Reaction R04738. No gene is listed for this step.
Step 3: (S)-3-Hydroxyhexadecanoyl-CoA <=> 3-Oxopalmitoyl-CoA. Reaction R04737. No gene is listed for this step.
Step 4: 3-Oxopalmitoyl-CoA <=> Tetradecanoyl-CoA + Acetyl-CoA. Tetradecanoyl-CoA + Acetyl-CoA <=> CoA + 3-Oxopalmitoyl-CoA (R03991, EC 2.3.1.16). Catalysed by acetyl-CoA acyltransferase: FGI33_04840.
Step 5: Tetradecanoyl-CoA => trans-Tetradec-2-enoyl-CoA. Tetradecanoyl-CoA + FAD <=> trans-Tetradec-2-enoyl-CoA + FADH2 (R03990, EC 1.3.3.6). Catalysed by acyl-CoA oxidase: FGI33_09285.
Step 6: trans-Tetradec-2-enoyl-CoA <=> (S)-3-Hydroxytetradecanoyl-CoA. Reaction R04740. No gene is listed for this step.
Step 7: (S)-3-Hydroxytetradecanoyl-CoA <=> 3-Oxotetradecanoyl-CoA. Reaction R04739. No gene is listed for this step.
Step 8: 3-Oxotetradecanoyl-CoA <=> Lauroyl-CoA + Acetyl-CoA. Lauroyl-CoA + Acetyl-CoA <=> CoA + 3-Oxotetradecanoyl-CoA (R03858, EC 2.3.1.16). Catalysed by acetyl-CoA acyltransferase: FGI33_04840.
Step 9: Lauroyl-CoA => 2-trans-Dodecenoyl-CoA. Lauroyl-CoA + FAD <=> 2-trans-Dodecenoyl-CoA + FADH2 (R03857, EC 1.3.3.6). Catalysed by acyl-CoA oxidase: FGI33_09285.
Step 10: 2-trans-Dodecenoyl-CoA <=> (S)-3-Hydroxydodecanoyl-CoA. Reaction R04170. No gene is listed for this step.
Step 11: (S)-3-Hydroxydodecanoyl-CoA <=> 3-Oxododecanoyl-CoA. Reaction R04741. No gene is listed for this step.
Step 12: 3-Oxododecanoyl-CoA <=> Decanoyl-CoA + Acetyl-CoA. Decanoyl-CoA + Acetyl-CoA <=> CoA + 3-Oxododecanoyl-CoA (R04742, EC 2.3.1.16). Catalysed by acetyl-CoA acyltransferase: FGI33_04840.
Step 13: Decanoyl-CoA => trans-Dec-2-enoyl-CoA. Decanoyl-CoA + FAD <=> trans-Dec-2-enoyl-CoA + FADH2 (R04754, EC 1.3.3.6). Catalysed by acyl-CoA oxidase: FGI33_09285.
Step 14: trans-Dec-2-enoyl-CoA <=> (S)-Hydroxydecanoyl-CoA. Reaction R04744. No gene is listed for this step.
Step 15: (S)-Hydroxydecanoyl-CoA <=> 3-Oxodecanoyl-CoA. Reaction R04743. No gene is listed for this step.
Step 16: 3-Oxodecanoyl-CoA <=> Octanoyl-CoA + Acetyl-CoA. Octanoyl-CoA + Acetyl-CoA <=> CoA + 3-Oxodecanoyl-CoA (R03778, EC 2.3.1.16). Catalysed by acetyl-CoA acyltransferase: FGI33_04840.
Step 17: Octanoyl-CoA => trans-Oct-2-enoyl-CoA. Octanoyl-CoA + FAD <=> trans-Oct-2-enoyl-CoA + FADH2 (R03777, EC 1.3.3.6). Catalysed by acyl-CoA oxidase: FGI33_09285.
Step 18: trans-Oct-2-enoyl-CoA <=> (S)-3-Hydroxyoctanoyl-CoA. Reaction R04746. No gene is listed for this step.
Step 19: (S)-3-Hydroxyoctanoyl-CoA <=> 3-Oxooctanoyl-CoA. Reaction R04745. No gene is listed for this step.
Step 20: 3-Oxooctanoyl-CoA <=> Hexanoyl-CoA + Acetyl-CoA. Hexanoyl-CoA + Acetyl-CoA <=> CoA + 3-Oxooctanoyl-CoA (R04747, EC 2.3.1.16). Catalysed by acetyl-CoA acyltransferase: FGI33_04840.
Step 21: Hexanoyl-CoA => trans-Hex-2-enoyl-CoA. Hexanoyl-CoA + FAD <=> trans-Hex-2-enoyl-CoA + FADH2 (R04751, EC 1.3.3.6). Catalysed by acyl-CoA oxidase: FGI33_09285.
Step 22: trans-Hex-2-enoyl-CoA <=> (S)-Hydroxyhexanoyl-CoA. Reaction R04749. No gene is listed for this step.
Step 23: (S)-Hydroxyhexanoyl-CoA <=> 3-Oxohexanoyl-CoA. Reaction R04748. No gene is listed for this step.
Step 24: 3-Oxohexanoyl-CoA <=> Butanoyl-CoA + Acetyl-CoA. Acetyl-CoA + Butanoyl-CoA <=> CoA + 3-Oxohexanoyl-CoA (R01177, EC 2.3.1.16). Catalysed by acetyl-CoA acyltransferase: FGI33_04840.
Step 25: Butanoyl-CoA => Crotonoyl-CoA. Butanoyl-CoA + FAD <=> FADH2 + Crotonoyl-CoA (R01175, EC 1.3.3.6). Catalysed by acyl-CoA oxidase: FGI33_09285.
Step 26: Crotonoyl-CoA <=> (S)-3-Hydroxybutanoyl-CoA. Reaction R03026. No gene is listed for this step.
Step 27: (S)-3-Hydroxybutanoyl-CoA <=> Acetoacetyl-CoA. Reaction R01975. No gene is listed for this step.
Step 28: Acetoacetyl-CoA <=> Acetyl-CoA. 2 Acetyl-CoA <=> CoA + Acetoacetyl-CoA (R00238, EC 2.3.1.16). Catalysed by acetyl-CoA acyltransferase: FGI33_04840.

## Further reactions
  Hexadecanoic acid <=> Palmitoyl-CoA. ATP + Hexadecanoic acid + CoA <=> AMP + Palmitoyl-CoA + Diphosphate (R01280, EC 6.2.1.3). Catalysed by long-chain-fatty-acid---CoA ligase: FGI33_01180, FGI33_03730, FGI33_06160, FGI33_06180.
  Glutaryl-CoA => Crotonoyl-CoA. Glutaryl-CoA + FAD <=> FADH2 + Crotonoyl-CoA + CO2 (R02487, EC 1.3.8.6). Catalysed by glutaryl-CoA dehydrogenase: FGI33_08165.
  Primary alcohol <=> Aldehyde. Primary alcohol + NAD+ <=> Aldehyde + NADH + H+ (R00623, EC 1.1.1.1). Catalysed by alcohol dehydrogenase: FGI33_02480; alcohol dehydrogenase, propanol-preferring: FGI33_06980.
  Aldehyde <=> Fatty acid. Aldehyde + NAD+ + H2O <=> Fatty acid + NADH + H+ (R00631, EC 1.2.1.3). Catalysed by aldehyde dehydrogenase (NAD+): FGI33_12100.

## Modules complete in this genome
  beta-Oxidation, acyl-CoA synthesis (M00086)
